Organism: Sulfurimonas gotlandica GD1. Proteins placed by automatic annotation (unreviewed entries).

Member: anhydro-N-acetylmuramic acid kinase (EC 2.7.1.170). Genes: anmK (SMGD1_1026, B6BGC3)
  1,6-anhydro-N-acetyl-beta-muramate + ATP + H2O = N-acetyl-D-muramate 6-phosphate + ADP + H(+) [RHEA:24952]

Pathway: 1,6-anhydro-N-acetylmuramate degradation (amino-sugar metabolism) in Sulfurimonas gotlandica GD1.
